Organism: Punica granatum
Source: MapMan bin assignment (PLAZA 5.0)

Genes assigned to this bin (1):
- PGR119G0491

MapMan bin: Photosynthesis > photophosphorylation > photosystem II > photosynthetic acclimation > regulatory phosphorylation > protein kinase (STN7)
Identifier: 1.1.1.5.1.1
Parent bin: Photosynthesis > photophosphorylation > photosystem II > photosynthetic acclimation > regulatory phosphorylation
